Methane metabolism in Hymenobacter sp. APR13
Subsystem of KBase model GCF_000737515.1, a genome-scale metabolic model of Hymenobacter sp. APR13. It holds 4 reactions and 5 genes.
The model file names no subsystems; reactions are grouped by the subsystem or pathway that their identifiers have in BiGG, VMH, KEGG or MetaCyc, so a group may be only a fragment of its pathway.

reaction | equation | compartment | EC | gene rule | PMID
rxn07307_c0: (2R)-O-phospho-3-sulfolactate sulfo-lyase | Phosphoenolpyruvate + Sulfite -> (2R)-Phosphosulfolactate | cytosol | 4.4.1.19 | N008_RS10820 | -
rxn00545_c0: ATP:D-fructose-6-phosphate 1-phosphotransferase | ATP + D-fructose-6-phosphate <-> ADP + H+ + D-fructose-1,6-bisphosphate | cytosol | 2.7.1.11 | N008_RS15460 | -
rxn00549_c0: D-Fructose-1,6-bisphosphate 1-phosphohydrolase | H2O + D-fructose-1,6-bisphosphate -> Phosphate + D-fructose-6-phosphate | cytosol | 3.1.3.11 | N008_RS18885 | -
rxn00786_c0: D-fructose-1,6-bisphosphate D-glyceraldehyde-3-phosphate-lyase (glycerone-phosphate-forming) | D-fructose-1,6-bisphosphate <-> Glycerone-phosphate + Glyceraldehyde3-phosphate | cytosol | 4.1.2.13 | N008_RS07625 or N008_RS12275 | -

Genes: N008_RS15460, N008_RS18885, N008_RS07625, N008_RS12275, N008_RS10820